Pinene, camphor and geraniol degradation - Pedobacter sp. KBS0701
KEGG pathway pek00907
Organism: Pedobacter sp. KBS0701 (Prokaryotes > Bacteria > Bacteroidota > Pedobacter)
Genes are placed on KEGG's reference pathway by orthology. The organism may not use every step.
Class: Metabolism > Metabolism of terpenoids and polyketides

[Reactions]
* 3-Hydroxy-3-(4-methylpent-3-en-1-yl)glutaryl-CoA => 7-Methyl-3-oxo-6-octenoyl-CoA. 3-Hydroxy-3-(4-methylpent-3-en-1-yl)glutaryl-CoA <=> 7-Methyl-3-oxo-6-octenoyl-CoA + Acetate (R08090, EC 4.1.3.4). Catalysed by hydroxymethylglutaryl-CoA lyase: FFJ24_013620.
* 7-Methyl-3-oxo-6-octenoyl-CoA => 5-Methylhex-4-enoyl-CoA. 7-Methyl-3-oxo-6-octenoyl-CoA + CoA <=> 5-Methylhex-4-enoyl-CoA + Acetyl-CoA (R08091, EC 2.3.1.16). Catalysed by acetyl-CoA acyltransferase: FFJ24_018130.
* 5-Methyl-3-oxo-4-hexenoyl-CoA => 3-Methylcrotonyl-CoA. 5-Methyl-3-oxo-4-hexenoyl-CoA + CoA <=> 3-Methylcrotonyl-CoA + Acetyl-CoA (R08095, EC 2.3.1.16). Catalysed by acetyl-CoA acyltransferase: FFJ24_018130.
